Trehalose biosynthesis in Mycobacterium kumamotonense

Class: Glycan biosynthesis. Proteins placed by automatic annotation (unreviewed entries).

Member: trehalose-phosphatase (EC 3.1.3.12). Genes: ACT18_04720 (A0A1B8SK77)
  alpha,alpha-trehalose 6-phosphate + H2O = alpha,alpha-trehalose + phosphate [RHEA:23420]
Other members. Genes: ACT18_06805 (A0A1B8SIN0)
